MapMan bin: Cell wall organisation > cutin and suberin > cuticular lipid formation > alkane-forming pathway > CER1-CER3 alkane-forming complex > electron supply module
Species: Medicago truncatula
Database: MapMan bin assignment (PLAZA 5.0)
Identifier: 21.9.1.7.1.3
Parent bin: Cell wall organisation > cutin and suberin > cuticular lipid formation > alkane-forming pathway > CER1-CER3 alkane-forming complex
Child terms with annotated genes: Cell wall organisation > cutin and suberin > cuticular lipid formation > alkane-forming pathway > CER1-CER3 alkane-forming complex > electron supply module > NADH:cytochrome-b5 reductase (CBR) (4); Cell wall organisation > cutin and suberin > cuticular lipid formation > alkane-forming pathway > CER1-CER3 alkane-forming complex > electron supply module > electron shuttle hemoprotein (Cyt-b5) (6)

Cell wall organisation > cutin and suberin > cuticular lipid formation > alkane-forming pathway > CER1-CER3 alkane-forming complex > electron supply module > NADH:cytochrome-b5 reductase (CBR) (4):
Medtr3g079510 Medtr3g479590 Medtr7g087090 Medtr8g044160

Cell wall organisation > cutin and suberin > cuticular lipid formation > alkane-forming pathway > CER1-CER3 alkane-forming complex > electron supply module > electron shuttle hemoprotein (Cyt-b5) (6):
Medtr3g092095, Medtr3g102780, Medtr4g022350, Medtr5g045630, Medtr7g117990, Medtr8g027080
